GMP biosynthesis via salvage pathway in Rhodovarius crocodyli

Class: Purine metabolism. Proteins placed by automatic annotation (unreviewed entries).

Sub-pathway: GMP from guanine
Step 1 of 1: hypoxanthine phosphoribosyltransferase (EC 2.4.2.8); xanthine phosphoribosyltransferase (EC 2.4.2.22). Genes: gpt (EOD42_21645, A0A437M1W3)
  GMP + diphosphate = guanine + 5-phospho-alpha-D-ribose 1-diphosphate [RHEA:25424]
  IMP + diphosphate = hypoxanthine + 5-phospho-alpha-D-ribose 1-diphosphate [RHEA:17973]
  XMP + diphosphate = xanthine + 5-phospho-alpha-D-ribose 1-diphosphate [RHEA:10800]
